L-arginine biosynthesis in Rhizobium mesoamericanum STM3625

Class: Amino-acid biosynthesis. Proteins placed by automatic annotation (unreviewed entries).

Sub-pathway: N(2)-acetyl-L-ornithine from L-glutamate
Step 1 of 4: amino-acid N-acetyltransferase (EC 2.3.1.1); glutamate N-acetyltransferase (EC 2.3.1.35). Genes: argJ (BN77_0427, K0Q0K0)
  L-glutamate + acetyl-CoA = N-acetyl-L-glutamate + CoA + H(+) [RHEA:24292]
  N(2)-acetyl-L-ornithine + L-glutamate = N-acetyl-L-glutamate + L-ornithine [RHEA:15349]
Step 2 of 4: acetylglutamate kinase (EC 2.7.2.8). Genes: argB (BN77_1311, K0PJW1)
  N-acetyl-L-glutamate + ATP = N-acetyl-L-glutamyl 5-phosphate + ADP [RHEA:14629]
Step 3 of 4: N-acetyl-gamma-glutamyl-phosphate reductase (EC 1.2.1.38). Genes: argC (BN77_2346, K0PMP4)
  N-acetyl-L-glutamate 5-semialdehyde + phosphate + NADP(+) = N-acetyl-L-glutamyl 5-phosphate + NADPH + H(+) [RHEA:21588]
Step 4 of 4: acetylornithine transaminase (EC 2.6.1.11). Genes: astC (BN77_1399, K0PCG4)
  N(2)-acetyl-L-ornithine + 2-oxoglutarate = N-acetyl-L-glutamate 5-semialdehyde + L-glutamate [RHEA:18049]

Sub-pathway: carbamoyl phosphate from bicarbonate
Step 1 of 1: carbamoyl-phosphate synthase (glutamine-hydrolyzing) (EC 6.3.5.5). Genes: carA (BN77_3704, K0PS88)
  hydrogencarbonate + L-glutamine + 2 ATP + H2O = carbamoyl phosphate + L-glutamate + 2 ADP + phosphate + 2 H(+) [RHEA:18633]
  L-glutamine + H2O = L-glutamate + NH4(+) [RHEA:15889]
Step 1 of 1: carbamoyl-phosphate synthase (glutamine-hydrolyzing) (EC 6.3.5.5); carbamoyl-phosphate synthase (ammonia) (EC 6.3.4.16). Genes: carB (BN77_3694, K0Q2G5)
  hydrogencarbonate + L-glutamine + 2 ATP + H2O = carbamoyl phosphate + L-glutamate + 2 ADP + phosphate + 2 H(+) [RHEA:18633]
  hydrogencarbonate + NH4(+) + 2 ATP = carbamoyl phosphate + 2 ADP + phosphate + 2 H(+) [RHEA:18029]

Sub-pathway: L-arginine from L-ornithine and carbamoyl phosphate
Step 2 of 3: argininosuccinate synthase (EC 6.3.4.5). Genes: argG (BN77_p30123, K0PSK8), argG (BN77_0587, K0Q0F2)
  L-citrulline + L-aspartate + ATP = 2-(N(omega)-L-arginino)succinate + AMP + diphosphate + H(+) [RHEA:10932]
Step 3 of 3: argininosuccinate lyase (EC 4.3.2.1). Genes: argH (BN77_0459, K0Q3X2)
  2-(N(omega)-L-arginino)succinate = fumarate + L-arginine [RHEA:24020]

Not placed at a step:
Other members. Genes: BN77_p2180068 (K0Q1C9)
